A KEGG organism pathway
Organism: Montipora capricornis (leaf plate montipora) (Eukaryotes > Animals > other Eumetazoa > Cnidarians)
The steps and any description are KEGG's general ones. This genome's genes are matched to them by orthology.
Only part of this genome's gene assignments is listed here.

Genes:
- 138032702: S-phase kinase-associated protein 1 [K03094]
- 138024452: casein kinase II subunit beta [K03115]
- 138049480: protein max-like [K04453]
- 138047586: histone deacetylase 1/2 [K06067; EC 3.5.1.98]
- 138042813: ubiquitin-conjugating enzyme E2 D [K06689; EC 2.3.2.23]
- 138027848: transcription factor YY [K09201]
- 138059813: forkhead box protein K [K09404]
- 138016967: protein O-GlcNAc transferase [K09667; EC 2.4.1.255]
- 138045800: F-box and leucine-rich repeat protein 10/11 [K10276; EC 1.14.11.27]
- 138018771: E3 ubiquitin-protein ligase RNF1/2 [K10695; EC 2.3.2.27]
- 138052896: histone-binding protein RBBP4 [K10752]
- 138049316: [histone H3]-lysine27 N-trimethyltransferase EZH2 [K11430; EC 2.1.1.356]
- 138052069: polyhomeotic-like protein 2 [K11457]
- 138050122: polycomb group RING finger protein 4 [K11459]
- 138053483: polycomb protein SCMH1 [K11461]
- 138054497: polycomb protein EED [K11462]
- 138035389: polycomb protein SUZ12 [K11463]
- 138056841: YY1-associated factor 2 [K11468]
- 138043380: polycomb group RING finger protein 6 [K11470]
- 138043062: polycomb group RING finger protein 3 [K11488]
- 138043064: polycomb group RING finger protein 5-B-like isoform X1 [K11489]
- 138021600: DDB1- and CUL4-associated factor 7 [K11805]
- 138060094: ubiquitin carboxyl-terminal hydrolase 7-like [K11838; EC 3.4.19.12]
- 138040985: pre-rRNA-processing protein IPI1 [K14827]
- 138040866: zinc finger protein AEBP2 [K17452]

This pathway is Polycomb repressive complex - Montipora capricornis (leaf plate montipora).
KEGG pathway mcaz03083
Class: Genetic Information Processing > Chromosome
